A KEGG organism pathway
Organism: Epilithonimonas zeae (Prokaryotes > Bacteria > Bacteroidota > Epilithonimonas)
Genes are placed on KEGG's reference pathway by orthology. The organism may not use every step.

[Genes]
secY (KI430_10580): preprotein translocase subunit SecY [K03076]
secE (KI430_16700): preprotein translocase subunit SecE [K03073]
secG (KI430_00580): preprotein translocase subunit SecG [K03075]
secD (KI430_17145): protein translocase subunit SecD [K12257]
yajC (KI430_14845): preprotein translocase subunit YajC [K03210]
yidC (KI430_08905): membrane protein insertase YidC [K03217]
secA (KI430_12285): preprotein translocase subunit SecA [K03070; EC 7.4.2.8]
ffh (KI430_09260): signal recognition particle protein [K03106; EC 3.6.5.4]
ffs (KI430_04785): signal recognition particle sRNA small type [K01983]
ftsY (KI430_09670): signal recognition particle-docking protein FtsY [K03110]
tatA (KI430_15790): twin-arginine translocase TatA/TatE family subunit [K03116]
tatC (KI430_03830): twin-arginine translocase subunit TatC [K03118]
lepB (KI430_09550): signal peptidase I [K03100; EC 3.4.21.89]
KI430_11490: lipoprotein signal peptidase [K03101; EC 3.4.23.36]

Name of this pathway: Protein export - Epilithonimonas zeae
KEGG pathway eze03060
Class: Genetic Information Processing > Folding, sorting and degradation
